Betaine biosynthesis via choline pathway in Antarctobacter aquimaris

Class: Amine and polyamine biosynthesis. Proteins placed by automatic annotation (unreviewed entries).

Sub-pathway: betaine aldehyde from choline (cytochrome c reductase route)
Step 1 of 1: choline dehydrogenase (EC 1.1.99.1). Genes: betA (MAA8898_02885, A0A238KLF7)
  choline + A = betaine aldehyde + AH2 [RHEA:17433]

Not placed at a step:
Other members. Genes: betI_2 (MAA8898_02882, A0A238KLN8)
